L-phenylalanine degradation in Sphingomonas parapaucimobilis NBRC 15100

Class: Amino-acid degradation. Proteins placed by automatic annotation (unreviewed entries).

Sub-pathway: acetoacetate and fumarate from L-phenylalanine
Step 1 of 6: phenylalanine 4-monooxygenase (EC 1.14.16.1). Genes: phhA (SP5_017_00360, A0A0A1W441)
  (6R)-L-erythro-5,6,7,8-tetrahydrobiopterin + L-phenylalanine + O2 = (4aS,6R)-4a-hydroxy-L-erythro-5,6,7,8-tetrahydrobiopterin + L-tyrosine [RHEA:20273]
